Arabinogalactan biosynthesis - Mycobacterium - Prescottella defluvii
KEGG pathway pdef00572
Organism: Prescottella defluvii (Prokaryotes > Bacteria > Actinomycetota > Prescottella)
The steps and any description are KEGG's general ones. This genome's genes are matched to them by orthology.
Only part of this genome's gene assignments is listed here.
Class: Metabolism > Glycan biosynthesis and metabolism

Just like lipoarabinomannan (map00571), arabinogalactan (AG) is a major heteropolysaccharide found on the mycobacterium cell wall. AG consists of a linear galactan chain of galactofuranosyl (Galf) residues covalently connected to peptidoglycan (PG), with branches of three similar arabinan chains comprising arabinofuranosyl (Araf) residues. The non-reducing ends of arabinans are often covalently attached to the long fatty acids of mycolic acids. Thus, the covalently linked network of PG and mycolylated AG, termed the mycolyl-arabinogalactan-peptidoglycan (mAGP) complex, forms an exceptionally robust cell wall and provides a permeability barrier to antibiotics.

Galactofuranan biosynthesis, decaprenyl phosphate + UDP-GlcNAc (+ dTDP-Rha/UDP-Galf) => GL-5 (module M00888, partly present):
Step 1: Decaprenol phosphate + UDP-N-acetyl-D-glucosamine => GlcNAc-pyrophosphoryldecaprenol. Reaction R12075.
Step 2: GlcNAc-pyrophosphoryldecaprenol + dTDP-L-rhamnose => Rhamnosyl-N-acetyl-glucosaminyl-decaprenyl diphosphate. dTDP-L-rhamnose + GlcNAc-pyrophosphoryldecaprenol <=> dTDP + Rhamnosyl-N-acetyl-glucosaminyl-decaprenyl diphosphate (R12077, EC 2.4.1.289). Catalysed by N-acetylglucosaminyl-diphospho-decaprenol L-rhamnosyltransferase: P9209_11835.
Step 3: Rhamnosyl-N-acetyl-glucosaminyl-decaprenyl diphosphate + UDP-alpha-D-galactofuranose => Glycolipid 3. UDP-alpha-D-galactofuranose + Rhamnosyl-N-acetyl-glucosaminyl-decaprenyl diphosphate <=> UDP + Glycolipid 3 (R12078, EC 2.4.1.287). Catalysed by rhamnopyranosyl-N-acetylglucosaminyl-diphospho-decaprenol beta-1,3/1,4-galactofuranosyltransferase: P9209_01950.
Step 4: Glycolipid 3 => Glycolipid 4. UDP-alpha-D-galactofuranose + Glycolipid 3 <=> UDP + Glycolipid 4 (R12079, EC 2.4.1.287). Catalysed by rhamnopyranosyl-N-acetylglucosaminyl-diphospho-decaprenol beta-1,3/1,4-galactofuranosyltransferase: P9209_01950.
Step 5: Glycolipid 4 => Glycolipid 5. UDP-alpha-D-galactofuranose + Glycolipid 4 <=> UDP + Glycolipid 5 (R12080, EC 2.4.1.288). Catalysed by galactofuranosylgalactofuranosylrhamnosyl-N-acetylglucosaminyl-diphospho-decaprenol beta-1,5/1,6-galactofuranosyltransferase: P9209_02260.

Further reactions:
* AGP + Trehalose monomycolate => mAGP. Trehalose monomycolate + AGP <=> alpha,alpha-Trehalose + mAGP (R13278, EC 2.3.1.-). Catalysed by diacylglycerol O-acyltransferase / trehalose O-mycolyltransferase / mycolyltransferase Ag85: P9209_08600, P9209_20770, P9209_27290.

Other genes on the map:
* P9209_02100: galactan 5-O-arabinofuranosyltransferase [K13686; EC 2.4.2.46]
* P9209_20965: glycosyltransferase family 87 protein [K16647; EC 2.4.2.47]
* P9209_07505: alpha-(1->3)-arabinofuranosyltransferase [K16648; EC 2.4.2.-]
